(S)-allantoin degradation in Dokdonella immobilis

Class: Nitrogen metabolism. Proteins placed by automatic annotation (unreviewed entries).

Sub-pathway: (S)-ureidoglycolate from allantoate (aminidohydrolase route)
Step 1 of 1: allantoicase (EC 3.5.3.4). Genes: alc (SAMN05216289_13927, A0A1I5AL38)
  allantoate + H2O = (S)-ureidoglycolate + urea [RHEA:11016]
